Lipid metabolism > lipid droplet-associated activities > associated factor (OBAP)
Zea mays, MapMan bin assignment (MapMan store resource 537)

Identifier: 5.8.7
Parent bin: Lipid metabolism > lipid droplet-associated activities

Genes assigned to this bin (3):
- LOC100286341 (secreted protein)
- OBAP1A (Oil body-associated protein 1A)
- OBAP2A (Oil body-associated protein 2A)
